Pathway: Sulfur metabolism - Lycium barbarum (goji berry)
KEGG pathway lbb00920
Organism: Lycium barbarum (goji berry) (Eukaryotes > Plants > Eudicots > Nightshade family)
Derived from the reference map by orthology, which does not show that the pathway is active here.
Class: Metabolism > Energy metabolism

## Assimilatory sulfate reduction, plants, sulfate => H2S (module M00987, complete in this genome)
1) Sulfate <=> Adenylyl sulfate. ATP + Sulfate <=> Diphosphate + Adenylyl sulfate (R00529, EC 2.7.7.4). Catalysed by 3'-phosphoadenosine 5'-phosphosulfate synthase: 132610236, 132616830, 132608978.
2) Adenylyl sulfate => Sulfite. AMP + Sulfite + Glutathione disulfide <=> Adenylyl sulfate + 2 Glutathione (R05717, EC 1.8.4.9). Catalysed by adenylyl-sulfate reductase (glutathione): 132621429, 132606308.
3) Sulfite <=> Hydrogen sulfide. Hydrogen sulfide + 6 Oxidized ferredoxin + 3 H2O <=> Sulfite + 6 Reduced ferredoxin + 6 H+ (R00859, EC 1.8.7.1). Catalysed by sulfite reductase (ferredoxin): 132643595.

## Cysteine biosynthesis, serine => cysteine (module M00021, complete in this genome)
1) L-Serine => O-Acetyl-L-serine. L-Serine + Acetyl-CoA <=> O-Acetyl-L-serine + CoA (R00586, EC 2.3.1.30). Catalysed by serine O-acetyltransferase: 132616866, 132636864, 132621875, 132627979.
2) O-Acetyl-L-serine + Hydrogen sulfide => L-Cysteine. O-Acetyl-L-serine + Hydrogen sulfide <=> L-Cysteine + Acetate (R00897, EC 2.5.1.47). Catalysed by cysteine synthase: 132610952, 132618256, 132609306, 132645237, 132645241; L-3-cyanoalanine synthase/ cysteine synthase: 132645564, 132632838.

## Further reactions
- Adenylyl sulfate => 3'-Phosphoadenylyl sulfate. ATP + Adenylyl sulfate <=> ADP + 3'-Phosphoadenylyl sulfate (R00509, EC 2.7.1.25). Catalysed by adenylylsulfate kinase: 132622582, 132622679, 132607361; 3'-phosphoadenosine 5'-phosphosulfate synthase: 132610236, 132616830, 132608978.
- Sulfate <=> Adenylyl sulfate. ADP + Sulfate <=> Orthophosphate + Adenylyl sulfate (R00530, EC 2.7.7.5). Catalysed by sulfate adenylyltransferase (ADP) / adenylylsulfatase: 132609822.
- Adenylyl sulfate => Sulfate. Adenylyl sulfate + H2O <=> AMP + Sulfate (R00531, EC 3.6.2.1). Catalysed by sulfate adenylyltransferase (ADP) / adenylylsulfatase: 132609822.
- 3'-Phosphoadenylyl sulfate => Adenylyl sulfate. 3'-Phosphoadenylyl sulfate + H2O <=> Adenylyl sulfate + Orthophosphate (R00508, EC 3.1.3.7). Catalysed by 3'(2'), 5'-bisphosphate nucleotidase: 132621540, 132636507, 132622791, 132623166; 3'(2'), 5'-bisphosphate nucleotidase / inositol polyphosphate 1-phosphatase: 132639977.
- Sulfite => Sulfate. Sulfite + Oxygen + H2O <=> Sulfate + Hydrogen peroxide (R00533, EC 1.8.3.1). Catalysed by sulfite oxidase: 132622359.
- O-Succinyl-L-homoserine + Hydrogen sulfide => Succinate + L-Homocysteine. O-Succinyl-L-homoserine + Hydrogen sulfide <=> L-Homocysteine + Succinate (R01288, EC 2.5.1.48). Catalysed by cystathionine gamma-synthase: 132620399, 132621300.
- S-Sulfanylglutathione => Sulfite. S-Sulfanylglutathione + Oxygen + H2O <=> Glutathione + Sulfite (R08678, EC 1.13.11.18). Catalysed by sulfur dioxygenase: 132616667, 132636523.
- Methanethiol => Hydrogen sulfide. Methanethiol + Oxygen + H2O <=> Hydrogen sulfide + Formaldehyde + Hydrogen peroxide (R01851, EC 1.8.3.4). Catalysed by methanethiol oxidase: 132609620.
- Thiosulfate => Sulfite. Thiosulfate + Cyanide ion <=> Sulfite + Thiocyanate (R01931, EC 2.8.1.1). Catalysed by thiosulfate/3-mercaptopyruvate sulfurtransferase: 132616743, 132636260.

## Modules complete in this genome
- Cysteine biosynthesis, serine => cysteine (M00021)
- Assimilatory sulfate reduction, plants, sulfate => H2S (M00987)
